spinal muscular atrophy with lower extremity predominant 2B
Mus musculus, Rat Genome Database disease ontology annotations

A spinal muscular atrophy with lower extremity predominance that is characterized by decreased fetal movements and are congenital contractures consistent with arthrogryposis multiplex congenita and that has material basis in heterozygous mutation in the BICD2 gene on chromosome 9q22.

Identifier: DOID:0070350
Synonyms: SMALED2B; spinal muscular atrophy, lower extremity-predominant, 2B, autosomal dominant; spinal muscular atrophy, lower extremity-predominant, 2B, prenatal onset, autosomal dominant; spinal muscular atrophy with lower extremity predominance 2B; spinal muscular atrophy with predominant lower extremity 2B
Parent terms: is a spinal muscular atrophy with lower extremity predominant
Evidence codes: ISO sequence orthology

Genes annotated directly (2):
- Bicd2 (BICD cargo adaptor 2): ISO from OMIM; ISO from ClinVar PMID:11241493
- mt-Nd6 (NADH dehydrogenase 6, mitochondrial): ISO PMID:8016139
